Glycerol degradation via glycerol kinase pathway in Rhodovastum atsumiense

Class: Polyol metabolism. Proteins placed by automatic annotation (unreviewed entries).

Sub-pathway: sn-glycerol 3-phosphate from glycerol
Step 1 of 1: glycerol kinase (EC 2.7.1.30). Genes: glpK (F1189_11295, A0A5M6IUS1)
  glycerol + ATP = sn-glycerol 3-phosphate + ADP + H(+) [RHEA:21644]
